Organism: Mus musculus (translated from human by orthology)

Regulation collected from pathway and interaction resources:
1. Kdm5b (Lysine-specific demethylase 5B) activates [this gene product] [HPRD, Lit-BM-17, SIGNOR; PMID 12657635, 17373667, 17973255]
2. Binding partners, no direction known: Msx1 [HINT, HPRD; PMID 15721141, 16651263]

Target: Pax9
Identifier: P47242
Protein name: Paired box protein Pax-9